# Cell cycle organisation > cell cycle control > regulation > MuvB/DREAM regulatory complexes > E2F-DP dimer > component DPa/b

Organism: Marchantia polymorpha
Source: MapMan bin assignment (PLAZA 5.0)

Genes assigned to this bin (2):
- Mapoly0050s0010
- Mapoly0120s0051

Identifier: 13.1.2.1.4.2
Parent bin: Cell cycle organisation > cell cycle control > regulation > MuvB/DREAM regulatory complexes > E2F-DP dimer
